Organism: Physcomitrella patens
Source: MossCyc enzyme list, placed on PMN pathways by enzyme name (computationally predicted pathway/genome database)

Steps:
1. 1,4-dihydroxy-2-naphthoate + an oxidized electron carrier => 2-carboxy-1,4-naphthoquinone + a reduced two electron carrier
   no enzyme is linked to this step in the database
2. 2-carboxy-1,4-naphthoquinone + phytyl diphosphate + H+ => demethylphylloquinone + diphosphate + CO2 (EC 2.5.1.130)
   enzyme: 1,4-dihydroxy-2-naphthoate phytyltransferase, encoded by Pp3c15_22700
3. demethylphylloquinone + NADPH + H+ => demethylphylloquinol + NADP+ (EC 1.6.5.12)
   enzyme: demethylphylloquinone dehydrogenase, encoded by Pp3c24_18540
4. S-adenosyl-L-methionine + demethylphylloquinol => phylloquinol + S-adenosyl-L-homocysteine + H+ (EC 2.1.1.329)
   enzyme: demethylphylloquinol methyltransferase, encoded by Pp3c5_15050

Genes (3): Pp3c15_22700, Pp3c24_18540, Pp3c5_15050

This is the pathway phylloquinol biosynthesis

Identifier: PWY-5027
Synonyms: vitamin K1 biosynthesis; phylloquinone biosynthesis
Pathway class: Phylloquinol Biosynthesis; Vitamin Biosynthesis
Part of: superpathway of phylloquinol biosynthesis
Linked pathways: 1,4-dihydroxy-2-naphthoate -> 1,4-dihydroxy-2-naphthoate biosynthesis II (plants); chorismate -> chorismate biosynthesis I
Evidence in the reference record: computational

Summary (from the reference record of this pathway):
General background: Phylloquinone (vitamin K1, 2-methyl-3-phytyl-1,4-naphthoquinone) acts as the electron transfer cofactor A1 of photosystem I (PS I) in higher plants and cyanobacteria. In microbial organisms a very similar compound menaquinone (menaquinol-8 biosynthesis) plays an essential role in several anaerobic electron transport systems [PMID 8626063]. The chemical structure of menaquinone (vitamin K2) exhibits a partly unsaturated predominantly C-40 side chain whereas phylloquinone consists of a mostly saturated, C-20 phytyl side chain [PMID 15686525]. The biosynthesis of phylloquinone was studied in detail in the cyanobacteria Synechocystis sp. PCC 6803 and the genes encoding enzymes of this pathway were identified by comparison with genes encoding enzymes of the menaquinone biosynthetic pathway in Escherichia coli [PMID 8626063]. With the isolation and functional confirmation of the homolog genes in Synechocystis encoding for phytyl transferase, 1,4-dihydroxy-2-naphthoate synthase [PMID 10722690], 2-phytyl-1,4-naphthoquinone methyltransferase [PMID 11772039], SHCHC synthase and o-succinylbenzoic acid-CoA synthase most of the enzymatic steps of the phylloquinone bisoynthesis have been determined and proven to be highly identical with those in the menaquinone biosynthesis. The biosynthesis of certain components of the multienzyme complex PS I of cyanobacteria and plants such as phylloquinone have been found to follow analogous routes including corresponding enzymatic activities which reflects the function and phylogenetic origin of PS I in photosynthetic species. About the pathway: The enzymatic steps involved in the biosynthesis of phylloquinone in cyanobacteria and plants are almost identical to the biosynthetic route leading to the microbial complement menaquinone. However, it has been demonstrated in cell suspensions of Galium mollugo that the formation of the key intermediate 1,4-dihydroxy-2-naphtoate (DHNA) preferably occurs via 4-(2'-carboxyphenyl)-4-oxobutyryl CoA. The o-succinylbenzoate CoA ligase catalyzes the attachment of the CoA to the C1 of the side chain of o-succinylbenzoate (OSB), creating the "aliphatic" variant of o-succinylbenzoate-CoA instead of forming the "aromatic" isomer where the CoA ester is attached to the aromatic carboxyl group. The following reaction, the prenylation of DHNA is the discernible step between phylloquinone and menaquinone biosynthesis. The DHNA phytyltransferase catalyzes the attachment of a C-20 phytyl side chain leading to demethylphylloquinone [PMID 15686525], whereas the microbial DHNA octaprenyltransferase attaches a C-40 side chain forming demethylmenaquinone-8. It has been found that phylloquinone is not absolutely required for efficient electron transfer in PS I [PMID 10722690]. In Synechocystis sp. PCC 6803 benzoquinones such as plastoquinone-9, usually acting as secondary electron acceptor in PS II [PMID 11470786] [PMID 15681848] can efficiently replace phylloquinone in the A1-site of PS I as a one-electron cofactor. However, as shown in an Arabidopsis mutant the deficiency of phylloquinone causes distortions in the thylakoid structure of chloroplasts, may abolish PS I and affects the functionality of PS II [PMID 15686525].
